L-serine biosynthesis in Cognatishimia maritima

Class: Amino-acid biosynthesis. Proteins placed by automatic annotation (unreviewed entries).

Sub-pathway: L-serine from 3-phospho-D-glycerate
Step 1 of 3: phosphoglycerate dehydrogenase (EC 1.1.1.95); 2-oxoglutarate reductase (EC 1.1.1.399). Genes: SAMN04488044_2583 (A0A1M5T527)
  (2R)-3-phosphoglycerate + NAD(+) = 3-phosphooxypyruvate + NADH + H(+) [RHEA:12641]
  (R)-2-hydroxyglutarate + NAD(+) = 2-oxoglutarate + NADH + H(+) [RHEA:49612]
Step 2 of 3: phosphoserine transaminase (EC 2.6.1.52). Genes: SAMN04488044_2584 (A0A1M5T565)
  O-phospho-L-serine + 2-oxoglutarate = 3-phosphooxypyruvate + L-glutamate [RHEA:14329]
Step 3 of 3: phosphoserine phosphatase (EC 3.1.3.3). Genes: SAMN04488044_2586 (A0A1M5T569)
  O-phospho-D-serine + H2O = D-serine + phosphate [RHEA:24873]
  O-phospho-L-serine + H2O = L-serine + phosphate [RHEA:21208]
